One subsystem of EMBL GEMs Celeribacter ethanolicus NH195, a genome-scale metabolic model of Celeribacter ethanolicus NH195: 3 reactions and 2 genes.
The model file names no subsystems; reactions are grouped by the subsystem or pathway that their identifiers have in BiGG, VMH, KEGG or MetaCyc, so a group may be only a fragment of its pathway.

reaction | equation | compartment | EC | gene rule | PMID
Decaprenyl synthase | Farnesyl diphosphate + 7 Isopentenyl diphosphate → 7 Diphosphate + All trans Decaprenyl diphosphate | cytosol | 2.5.1.91 | WP_066709643.1 | -
Undecaprenyl-diphosphate synthase | Isopentenyl diphosphate + All trans Decaprenyl diphosphate → Diphosphate + Undecaprenyl diphosphate | cytosol | - | WP_066709643.1 | -
2C-methyl-D-erythritol 2,4 cyclodiphosphate dehydratase | 2-C-methyl-D-erythritol 2,4-cyclodiphosphate + H+ → 1-hydroxy-2-methyl-2-(E)-butenyl 4-diphosphate + H2O | cytosol | - | WP_066709437.1 | -

Subsystem: Polyprenyl Metabolism